Lysine biosynthesis - Niallia sp. Man26
KEGG pathway nil00300
Organism: Niallia sp. Man26 (Prokaryotes > Bacteria > Bacilli > Niallia)
Genes are placed on KEGG's reference pathway by orthology. The organism may not use every step.
Only part of this genome's gene assignments is listed here.
Class: Metabolism > Amino acid metabolism

Lysine biosynthesis, acetyl-DAP pathway, aspartate => lysine (module M00525, complete in this genome)
1) L-Aspartate => 4-Phospho-L-aspartate. Reaction R00480.
2) 4-Phospho-L-aspartate => L-Aspartate 4-semialdehyde. L-Aspartate 4-semialdehyde + Orthophosphate + NADP+ <=> 4-Phospho-L-aspartate + NADPH + H+ (R02291, EC 1.2.1.11). Catalysed by aspartate-semialdehyde dehydrogenase: asd (L8T27_007385).
3) L-Aspartate 4-semialdehyde => (2S,4S)-4-Hydroxy-2,3,4,5-tetrahydrodipicolinate. Reaction R10147.
4) (2S,4S)-4-Hydroxy-2,3,4,5-tetrahydrodipicolinate => 2,3,4,5-Tetrahydrodipicolinate. 2,3,4,5-Tetrahydrodipicolinate + NAD+ + H2O <=> (2S,4S)-4-Hydroxy-2,3,4,5-tetrahydrodipicolinate + NADH + H+ (R04198, EC 1.17.1.8). Catalysed by 4-hydroxy-tetrahydrodipicolinate reductase: dapB (L8T27_012400). Alternatively: 2,3,4,5-Tetrahydrodipicolinate + NADP+ + H2O <=> (2S,4S)-4-Hydroxy-2,3,4,5-tetrahydrodipicolinate + NADPH + H+ (R04199, EC 1.17.1.8). Catalysed by 4-hydroxy-tetrahydrodipicolinate reductase: dapB.
5) 2,3,4,5-Tetrahydrodipicolinate => N-Acetyl-L-2-amino-6-oxopimelate. 2,3,4,5-Tetrahydrodipicolinate + Acetyl-CoA + H2O <=> N-Acetyl-L-2-amino-6-oxopimelate + CoA (R04364, EC 2.3.1.89). Catalysed by tetrahydrodipicolinate N-acetyltransferase: dapD (L8T27_006355).
6) N-Acetyl-L-2-amino-6-oxopimelate => N6-Acetyl-LL-2,6-diaminoheptanedioate. Reaction R04467.
7) N6-Acetyl-LL-2,6-diaminoheptanedioate <=> LL-2,6-Diaminoheptanedioate. Reaction R02733.
8) LL-2,6-Diaminoheptanedioate <=> meso-2,6-Diaminoheptanedioate (R02735, EC 5.1.1.7). Catalysed by diaminopimelate epimerase: dapF (L8T27_011720).
9) meso-2,6-Diaminoheptanedioate => L-Lysine. meso-2,6-Diaminoheptanedioate <=> L-Lysine + CO2 (R00451, EC 4.1.1.20). Catalysed by diaminopimelate decarboxylase: lysA (L8T27_012745).

Further reactions
N-Succinyl-LL-2,6-diaminoheptanedioate => LL-2,6-Diaminoheptanedioate. N-Succinyl-LL-2,6-diaminoheptanedioate + H2O <=> Succinate + LL-2,6-Diaminoheptanedioate (R02734, EC 3.5.1.18). Catalysed by succinyl-diaminopimelate desuccinylase: pepV (L8T27_015085).

Modules complete in this genome
Lysine biosynthesis, acetyl-DAP pathway, aspartate => lysine (M00525)
